Organism: Halopseudomonas bauzanensis. Proteins placed by automatic annotation (unreviewed entries).

Sub-pathway: thiamine phosphate from 4-amino-2-methyl-5-diphosphomethylpyrimidine and 4-methyl-5-(2-phosphoethyl)-thiazole
Step 1 of 1: thiamine phosphate synthase (EC 2.5.1.3). Genes: thiE (SAMN04487855_0725, A0A1I4JQQ4)
  4-methyl-5-(2-phosphooxyethyl)-thiazole + 4-amino-2-methyl-5-(diphosphooxymethyl)pyrimidine + H(+) = thiamine phosphate + diphosphate [RHEA:22328]
  2-(2-carboxy-4-methylthiazol-5-yl)ethyl phosphate + 4-amino-2-methyl-5-(diphosphooxymethyl)pyrimidine + 2 H(+) = thiamine phosphate + CO2 + diphosphate [RHEA:47848]
  2-[(2R,5Z)-2-carboxy-4-methylthiazol-5(2H)-ylidene]ethyl phosphate + 4-amino-2-methyl-5-(diphosphooxymethyl)pyrimidine + 2 H(+) = thiamine phosphate + CO2 + diphosphate [RHEA:47844]

Sub-pathway: thiamine diphosphate from thiamine phosphate
Step 1 of 1: thiamine-phosphate kinase (EC 2.7.4.16). Genes: thiL (SAMN04487855_3344, A0A1H9WKT4)
  thiamine phosphate + ATP = thiamine diphosphate + ADP [RHEA:15913]

Not placed at a step:
Member: tRNA uracil 4-sulfurtransferase (EC 2.8.1.4). Genes: thiI (SAMN04487855_1499, A0A1I4LFU0)
  [ThiI sulfur-carrier protein]-S-sulfanyl-L-cysteine + a uridine in tRNA + 2 reduced [2Fe-2S]-[ferredoxin] + ATP + H(+) = [ThiI sulfur-carrier protein]-L-cysteine + a 4-thiouridine in tRNA + 2 oxidized [2Fe-2S]-[ferredoxin] + AMP + diphosphate [RHEA:24176]
  [ThiS sulfur-carrier protein]-C-terminal Gly-Gly-AMP + S-sulfanyl-L-cysteinyl-[cysteine desulfurase] + AH2 = [ThiS sulfur-carrier protein]-C-terminal-Gly-aminoethanethioate + L-cysteinyl-[cysteine desulfurase] + A + AMP + 2 H(+) [RHEA:43340]
Member: phosphomethylpyrimidine synthase (EC 4.1.99.17). Genes: thiC (SAMN04487855_2740, A0A1I4NWK8)
  5-amino-1-(5-phospho-beta-D-ribosyl)imidazole + S-adenosyl-L-methionine = 4-amino-2-methyl-5-(phosphooxymethyl)pyrimidine + CO + 5'-deoxyadenosine + formate + L-methionine + 3 H(+) [RHEA:24840]
Member: thiazole synthase (EC 2.8.1.10). Genes: thiG (SAMN04487855_1547, A0A1H9T107)
  [ThiS sulfur-carrier protein]-C-terminal-Gly-aminoethanethioate + 2-iminoacetate + 1-deoxy-D-xylulose 5-phosphate = [ThiS sulfur-carrier protein]-C-terminal Gly-Gly + 2-[(2R,5Z)-2-carboxy-4-methylthiazol-5(2H)-ylidene]ethyl phosphate + 2 H2O + H(+) [RHEA:26297]
Member: aminopyrimidine aminohydrolase (EC 3.5.99.2). Genes: SAMN04487855_1745 (A0A1I4LW50)
  4-amino-5-aminomethyl-2-methylpyrimidine + H2O = 4-amino-5-hydroxymethyl-2-methylpyrimidine + NH4(+) [RHEA:31799]
  thiamine + H2O = 5-(2-hydroxyethyl)-4-methylthiazole + 4-amino-5-hydroxymethyl-2-methylpyrimidine + H(+) [RHEA:17509]
Other members. Genes: SAMN04487855_2984 (A0A1H9VQ29), SAMN04487855_0724 (A0A1I4JRF7)

Pathway: thiamine diphosphate biosynthesis (cofactor biosynthesis) in Halopseudomonas bauzanensis.
